Path2Models BMID000000140991: Zeatin biosynthesis
Organism: Schistosoma mansoni
1 reaction and 1 gene.
The model assigns no subsystems; reactions are grouped by the KEGG pathway of their KEGG reaction, so a group may be only a fragment of its pathway. Arrows are two-way because the pipeline did not curate directions.

reaction | equation | compartment | EC | gene rule | PMID
delta2-isopentenyl-diphosphate:tRNA isopentenyltransferase | Dimethylallyl diphosphate + polynucleotide ⇌ diphosphate(3-) + tRNA containing 6-isopentenyladenosine | intracellular | 2.5.1.75, 2.5.1.8 | Smp_102920 | -